Selenocysteinyl-tRNA(Sec) biosynthesis in [Bacillus] selenitireducens MLS10

Class: Aminoacyl-tRNA biosynthesis. Proteins placed by automatic annotation (unreviewed entries).

Sub-pathway: L-seryl-tRNA(Sec) from L-serine and tRNA(Sec)
Step 1 of 1: serine--tRNA ligase (EC 6.1.1.11). Genes: serS (Bsel_0015, D6XV08)
  tRNA(Sec) + L-serine + ATP = L-seryl-tRNA(Sec) + AMP + diphosphate + H(+) [RHEA:42580]
  tRNA(Ser) + L-serine + ATP = L-seryl-tRNA(Ser) + AMP + diphosphate + H(+) [RHEA:12292]

Sub-pathway: selenocysteinyl-tRNA(Sec) from L-seryl-tRNA(Sec) (bacterial route)
Step 1 of 1: L-seryl-tRNA(Sec) selenium transferase (EC 2.9.1.1). Genes: selA (Bsel_1872, D6XU91)
  L-seryl-tRNA(Sec) + selenophosphate + H(+) = L-selenocysteinyl-tRNA(Sec) + phosphate [RHEA:22728]
